Complex: Predicted complex ATF7IP2-NR1D1-NR1D2-STRA6
Organism: Homo sapiens
Complex Portal accession: CPX-25073

Components:
- NR1D1 (Nuclear receptor subfamily 1 group D member 1, UniProt P20393)
- NR1D2 (Nuclear receptor subfamily 1 group D member 2, UniProt Q14995)
- ATF7IP2 (Activating transcription factor 7-interacting protein 2, UniProt Q5U623)
- STRA6 (Receptor for retinol uptake STRA6, UniProt Q9BX79)

hu.MAP: huMAP3_13761.1
Evidence: machine learning method evidence used in automatic assertion (ECO:0008004)